# Protein biosynthesis > organelle machinery > mitochondrial ribosome > small ribosomal subunit proteome > component mtRPS15

Organism: Trifolium pratense
Source: MapMan bin assignment (PLAZA 5.0)

Genes assigned to this bin (1):
- TPR.G29720

Identifier: 17.7.1.2.13
Parent bin: Protein biosynthesis > organelle machinery > mitochondrial ribosome > small ribosomal subunit proteome
